A KEGG organism pathway
Organism: Methylophaga pinxianii (Prokaryotes > Bacteria > other Gammaproteobacteria > Methylophaga)
Projected from a reference pathway through KEGG orthologs, so not all of it need apply to this organism.

[Reactions]
  UDP-alpha-D-galactose <=> UDP-glucose. UDP-glucose <=> UDP-alpha-D-galactose (R00291, EC 5.1.3.2). Catalysed by UDP-glucose 4-epimerase: galE (LGT42_011485).
  alpha-D-Glucose <=> alpha-D-Glucose 6-phosphate. ATP + alpha-D-Glucose <=> ADP + alpha-D-Glucose 6-phosphate (R01786, EC 2.7.1.2). Catalysed by glucokinase: glk (LGT42_005200).
  D-Glucose 1-phosphate <=> UDP-glucose. UTP + D-Glucose 1-phosphate <=> Diphosphate + UDP-glucose (R00289, EC 2.7.7.9). Catalysed by UTP--glucose-1-phosphate uridylyltransferase: galU (LGT42_011490), galU (LGT42_011520).
  D-Glucose 1-phosphate <=> alpha-D-Glucose 6-phosphate (R00959, EC 5.4.2.2). Catalysed by phosphoglucomutase: LGT42_008475; phosphomannomutase / phosphoglucomutase: LGT42_014145.

Name of this pathway: Galactose metabolism - Methylophaga pinxianii
KEGG pathway mpin00052
Class: Metabolism > Carbohydrate metabolism
